Organism: Musicola paradisiaca Ech703. Proteins placed by automatic annotation (unreviewed entries).

Sub-pathway: L-glutamate and succinate from L-arginine
Step 1 of 5: arginine N-succinyltransferase (EC 2.3.1.109). Genes: astA (Dd703_0485, C6C8S5)
  succinyl-CoA + L-arginine = N(2)-succinyl-L-arginine + CoA + H(+) [RHEA:15185]
Step 2 of 5: N-succinylarginine dihydrolase (EC 3.5.3.23). Genes: astB (Dd703_0487, C6C8S7)
  N(2)-succinyl-L-arginine + 2 H2O + 2 H(+) = N(2)-succinyl-L-ornithine + 2 NH4(+) + CO2 [RHEA:19533]
Step 4 of 5: succinylglutamate-semialdehyde dehydrogenase (EC 1.2.1.71). Genes: astD (Dd703_0486, C6C8S6)
  N-succinyl-L-glutamate 5-semialdehyde + NAD(+) + H2O = N-succinyl-L-glutamate + NADH + 2 H(+) [RHEA:10812]
Step 5 of 5: succinylglutamate desuccinylase (EC 3.5.1.96). Genes: astE (Dd703_0488, C6C8S8)
  N-succinyl-L-glutamate + H2O = L-glutamate + succinate [RHEA:15169]

Pathway: L-arginine degradation via AST pathway (amino-acid degradation) in Musicola paradisiaca Ech703.
